EMBL GEMs Chlamydophila pneumoniae CWL029: Fatty Acid Metabolism
Organism: Chlamydophila pneumoniae CWL029
4 reactions.
The model file names no subsystems; reactions are grouped by the subsystem or pathway that their identifiers have in BiGG, VMH, KEGG or MetaCyc, so a group may be only a fragment of its pathway.

1. FAO10
   ATP + 9 CoA + 7 FAD + 8 H2O + 8 NAD+ + Octadecenoate (n-C18:1) → 9 Acetyl-CoA + AMP + 7 FADH2 + 8 H+ + 8 NADH + Diphosphate  (cytosol)

2. PLIPA1E160, EC 3.1.1.32
   H2O + Phosphatidylethanolamine (dihexadecanoyl, n-C16:0) → 2-Acyl-sn-glycero-3-phosphoethanolamine (n-C16:0) + H+ + Hexadecanoate (n-C16:0)  (cytosol)

3. PLIPA1E180, EC 3.1.1.32
   H2O + Phosphatidylethanolamine (dioctadecanoyl, n-C18:0) → 2-Acyl-sn-glycero-3-phosphoethanolamine (n-C18:0) + H+ + Octadecanoate (n-C18:0)  (cytosol)

4. FAS200
   3 H+ + Malonyl-CoA + 2 NADPH + Octadecanoate (n-C18:0) → CO2 + CoA + H2O + 2 NADP+ + Arachidic acid  (cytosol)